Molybdopterin biosynthesis in Streptomyces monashensis

Class: Cofactor biosynthesis. Proteins placed by automatic annotation (unreviewed entries).

Member: molybdopterin molybdotransferase (EC 2.10.1.1). Genes: BIV23_24320 (A0A1S2QAQ1), BIV23_10340 (A0A1S2QHT7), BIV23_03965 (A0A1S2QMC7)
  adenylyl-molybdopterin + molybdate = Mo-molybdopterin + AMP + H(+) [RHEA:35047]
Member: GTP 3',8-cyclase (EC 4.1.99.22). Genes: moaA (BIV23_16750, A0A1S2QGE2)
  GTP + AH2 + S-adenosyl-L-methionine = (8S)-3',8-cyclo-7,8-dihydroguanosine 5'-triphosphate + 5'-deoxyadenosine + L-methionine + A + H(+) [RHEA:49576]
Member: cyclic pyranopterin monophosphate synthase (EC 4.6.1.17). Genes: moaC (BIV23_03970, A0A1S2QPB4)
  (8S)-3',8-cyclo-7,8-dihydroguanosine 5'-triphosphate = cyclic pyranopterin phosphate + diphosphate [RHEA:49580]
Other members. Genes: BIV23_03975 (A0A1S2QP62)
